Amino acid biosynthesis

Organism: Jatropha curcas
Source: Plant Reactome R-JCU-5655122; GO: amino acid biosynthetic process (GO:0008652)

Inferred computationally, by protein orthology, from the curated rice pathway; names of forms and residue numbers follow that pathway's proteins.

Parent pathway: Amino acid metabolism
Contains the pathways:
- Alanine biosynthesis III
- Beta-alanine biosynthesis I
- Beta-alanine biosynthesis II
- Beta-alanine biosynthesis III
- Beta-alanine betaine biosynthesis
- Arginine biosynthesis
- Arginine biosynthesis II (acetyl cycle)
- Arginine degradation
- Asparagine biosynthesis
- Asparagine biosynthesis III
- Aspartate biosynthesis I
- Canavanine biosynthesis
- Citrulline biosynthesis
- Cysteine biosynthesis I
- Glutamate biosynthesis I
- Glutamine biosynthesis I
- Glycine biosynthesis I
- Histidine biosynthesis I
- Homocysteine biosynthesis
- Homoserine biosynthesis
- Isoleucine biosynthesis from threonine
- Leucine biosynthesis
- Lysine biosynthesis I
- Lysine biosynthesis II
- Lysine biosynthesis VI
- Methionine biosynthesis II
- Ornithine biosynthesis
- Phenylalanine biosynthesis I
- Tryptophan biosynthesis
- Proline biosynthesis V (from arginine)
- Threonine biosynthesis from homoserine
- Valine biosynthesis
- Chorismate biosynthesis

Members (sub-pathways included) (140): JMS23C14r.10, JcCA0009542.10, JcCA0020001.20, JcCA0028681.10, JcCA0028741.10, JcCA0045271.10, JcCA0055861.10, JcCA0065831.10, JcCA0068741.10, JcCA0076441.10, JcCA0078521.10, JcCA0080591.10, JcCA0081161.20, JcCA0116381.10, JcCA0134821.20, JcCA0135781.10, JcCA0137791.10, JcCA0138491.10, JcCA0142921.10, JcCA0143661.10, JcCA0144381.10, JcCA0145861.10, JcCA0146681.10, JcCA0147051.20, JcCA0149411.10, JcCA0150301.20, JcCA0150641.20, JcCA0150851.10, JcCA0151191.20, JcCA0151491.20, JcCA0154641.20, JcCA0155261.20, JcCA0219411.10, JcCA0220511.20, JcCA0245241.10, JcCA0262721.10, JcCA0273951.10, JcCA0277661.10, JcCA0282311.10, JcCA0285321.10, JcCA0288061.10, JcCA0289001.10, JcCA0291691.10, JcCA0294151.20, JcCA0295991.10, JcCA0302221.20, JcCA0302331.10, JcCA0304251.20, JcCA0308351.20, JcCA0308501.10, JcCA0309141.10, JcCA0310221.20, JcCA0310961.10, JcCA0310961.20, JcCA0311651.10, JcCA0312961.10, JcCA0313541.20, JcCA0314181.20, JcCA0314231.10, JcCA0315091.30, JcCA0317081.30, JcCA0317621.20, JcCB0001721.10, JcCB0003261.20, JcCB0004221.10, JcCB0004861.20, JcCB0005881.10, JcCB0007551.20, JcCB0009671.20, JcCB0010841.10, JcCB0012061.10, JcCB0022951.10, JcCB0023641.10, JcCB0024801.10, JcCB0028471.10, JcCB0041541.20, JcCB0042121.10, JcCB0049951.10, JcCB0049951.20, JcCB0055221.20, JcCB0056041.10, JcCB0062861.10, JcCB0078661.10, JcCB0080851.20, JcCB0084921.10, JcCB0085061.30, JcCB0085561.10, JcCB0090461.10, JcCB0097471.10, JcCB0107551.10, JcCB0125201.10, JcCB0130221.10, JcCB0131911.20, JcCB0133321.10, JcCB0154691.10, JcCB0163571.10, JcCB0171551.10, JcCB0173711.10, JcCB0174321.10, JcCB0189561.10, JcCB0198581.20, JcCB0200811.20, JcCB0203341.10, JcCB0212851.10, JcCB0224951.10, JcCB0236511.10, JcCB0245251.10, JcCB0247731.10, JcCB0250631.10, JcCB0302671.10, JcCB0318551.10, JcCB0329631.10, JcCB0335101.10, JcCB0336251.10, JcCB0342441.10, JcCB0356071.10, JcCB0374481.10, JcCB0384191.10, JcCB0446691.10, JcCB0456881.10, JcCB0457001.10, JcCB0465031.10, JcCB0467821.10, JcCB0534601.10, JcCB0537911.10, JcCB0544731.10, JcCB0549071.10, JcCB0549541.10, JcCB0589561.10, JcCB0634021.10, JcCB0652791.10, JcCB0693041.10, JcCB0735811.10, JcCB0736441.10, JcCB0763251.10, JcCB0770041.10, JcCB0843131.10, JcCB0897541.10, JcCD0075623.10, JcCD0077184.10